# Lipid metabolism > fatty acid biosynthesis > acetyl-CoA generation > plastidial pyruvate dehydrogenase complex > dihydrolipoamide acetyltransferase component E2

Organism: Oryza sativa Kitaake
Source: MapMan bin assignment (PLAZA 5.0)

Genes assigned to this bin (3):
- OsKitaake08g161400
- OsKitaake09g095400
- OsKitaake12g058200

Identifier: 5.1.2.2.2
Parent bin: Lipid metabolism > fatty acid biosynthesis > acetyl-CoA generation > plastidial pyruvate dehydrogenase complex
